Pathway: Oxidative phosphorylation - Nitrosococcus watsonii
KEGG pathway nwa00190
Organism: Nitrosococcus watsonii (Prokaryotes > Bacteria > other Gammaproteobacteria > Nitrosococcus)
The steps and any description are KEGG's general ones. This genome's genes are matched to them by orthology.
Class: Metabolism > Energy metabolism

## Reactions
Succinate + Quinone => Fumarate + Hydroquinone. Quinone + Succinate <=> Hydroquinone + Fumarate (R02164, EC 1.3.5.1). Catalysed by succinate dehydrogenase flavoprotein subunit: Nwat_0663; succinate dehydrogenase iron-sulfur subunit: Nwat_0664; succinate dehydrogenase cytochrome b subunit: Nwat_0661; succinate dehydrogenase membrane anchor subunit: Nwat_0662.
Ubiquinone + NADH + H+ => Ubiquinol + NAD+. Ubiquinone + NADH + H+ + 4 H+ <=> Ubiquinol + NAD+ + 4 H+ (R11945, EC 7.1.1.2). Catalysed by NADH-quinone oxidoreductase subunit A: Nwat_0556, Nwat_1901, Nwat_2630; NADH-quinone oxidoreductase subunit B: Nwat_0557, Nwat_1902; NADH-quinone oxidoreductase subunit C: Nwat_0558; NADH-quinone oxidoreductase subunit D: Nwat_0559; NADH-quinone oxidoreductase subunit E: Nwat_0560, Nwat_1904; NADH-quinone oxidoreductase subunit F: Nwat_0561, Nwat_1905; NADH-quinone oxidoreductase subunit G: Nwat_0562, Nwat_1906; NADH-quinone oxidoreductase subunit H: Nwat_0563, Nwat_1907, Nwat_2629; NADH-quinone oxidoreductase subunit I: Nwat_0564, Nwat_1908; NADH-quinone oxidoreductase subunit J: Nwat_0565, Nwat_1909, Nwat_2628; NADH-quinone oxidoreductase subunit K: Nwat_0566, Nwat_1910, Nwat_2627; NADH-quinone oxidoreductase subunit L: Nwat_0567, Nwat_1911, Nwat_2626; NADH-quinone oxidoreductase subunit M: Nwat_0568, Nwat_1136, Nwat_1137, Nwat_1140, Nwat_1912, Nwat_2623; NADH-quinone oxidoreductase subunit N: Nwat_0569, Nwat_1913, Nwat_2622; NADH-quinone oxidoreductase subunit C/D: Nwat_1903.

## Other genes on the map
Nwat_0395: ubiquinol-cytochrome c reductase, iron-sulfur subunit [K00411; EC 7.1.1.8]
Nwat_0394: Cytochrome b/b6 domain protein [K00412]
Nwat_0393: cytochrome c1 [K00413]
Nwat_3090: protoheme IX farnesyltransferase [K02257; EC 2.5.1.141]
Nwat_1135: caa(3)-type oxidase, subunit IV [K02277; EC 7.1.1.9]
Nwat_1134: cytochrome c oxidase subunit III [K02276; EC 7.1.1.9]
Nwat_3095: Cytochrome-c oxidase [K02276; EC 7.1.1.9]
Nwat_1133: cytochrome c oxidase, subunit I [K02274; EC 7.1.1.9]
Nwat_3025: cytochrome c oxidase subunit I [K02274; EC 7.1.1.9]
Nwat_3098: cytochrome c oxidase, subunit I [K02274; EC 7.1.1.9]
Nwat_1349: cytochrome c oxidase, subunit I [K15408; EC 7.1.1.9]
Nwat_1132: cytochrome c oxidase, subunit II [K02275; EC 7.1.1.9]
Nwat_1348: cytochrome c oxidase, subunit II [K02275; EC 7.1.1.9]
Nwat_3026: cytochrome c oxidase subunit II [K02275; EC 7.1.1.9]
Nwat_3099: cytochrome c oxidase, subunit II [K02275; EC 7.1.1.9]
Nwat_3096: cytochrome c oxidase assembly protein CtaG/Cox11 [K02258]
Nwat_3091: cytochrome oxidase assembly [K02259; EC 1.17.99.9]
Nwat_3131: ATP synthase F1, alpha subunit [K02111; EC 7.1.2.2, 7.2.2.1]
Nwat_3129: ATP synthase F1, beta subunit [K02112; EC 7.1.2.2, 7.2.2.1]
Nwat_3130: ATP synthase F1, gamma subunit [K02115]
Nwat_3132: ATP synthase F1, delta subunit [K02113]
Nwat_3128: ATP synthase F1, epsilon subunit [K02114]
Nwat_3135: ATP synthase F0, A subunit [K02108]
Nwat_3133: ATP synthase F0, B subunit [K02109]
Nwat_3134: ATP synthase F0, C subunit [K02110]
Nwat_1005: H(+)-transporting two-sector ATPase [K02117; EC 7.1.2.2, 7.2.2.1]
Nwat_1006: H(+)-transporting two-sector ATPase [K02118]
Nwat_1000: H+transporting two-sector ATPase C (AC39) subunit [K02119]
Nwat_1007: V-type ATPase, D subunit [K02120]
Nwat_1004: H+transporting two-sector ATPase E subunit [K02121]
Nwat_0999: H+-ATPase, subunit H [K02107]
Nwat_1001: V-type ATPase 116 kDa subunit [K02123]
Nwat_1002: H+transporting two-sector ATPase C subunit [K02124]
Nwat_1892: Inorganic diphosphatase [K01507; EC 3.6.1.1]
Nwat_2234: Polyphosphate kinase [K00937; EC 2.7.4.1]

## Compounds on the reference map, across all species
H2O; ATP; NAD+; NADH; Oxygen; ADP; Orthophosphate; Diphosphate; Succinate; H+; Fumarate; Triphosphate

## Modules complete in this genome
NADH:quinone oxidoreductase, prokaryotes (M00144)
Succinate dehydrogenase, prokaryotes (M00149)
Cytochrome bc1 complex respiratory unit (M00151)
Cytochrome c oxidase, prokaryotes (M00155)
F-type ATPase, prokaryotes and chloroplasts (M00157)
